EMBL GEMs Myroides profundi D25: Amino Acid Metabolism
Organism: Myroides profundi D25
5 reactions and 2 genes.
The model file names no subsystems; reactions are grouped by the subsystem or pathway that their identifiers have in BiGG, VMH, KEGG or MetaCyc, so a group may be only a fragment of its pathway.

1. L-alanine dehydrogenase, EC 1.4.1.1
   L-Alanine + H2O + NAD+ => H+ + NADH + Ammonium + Pyruvate  (cytosol)
   Genes: WP_041891063.1

2. Phenylacetate-CoA ligase (indoleacetate)
   ATP + CoA + Indole 3 acetate => AMP + Diphosphate + S-2-(indol-3-yl)acetyl-CoA  (cytosol)

3. PUTA3, EC 1.2.1.88
   L-Glutamate 5-semialdehyde + H2O + NAD+ => L-Glutamate + 2 H+ + NADH  (cytosol)
   Genes: WP_041891692.1

4. Ornithine transacetylase, EC 2.3.1.35
   N2-Acetyl-L-ornithine + L-Glutamate <=> N-Acetyl-L-glutamate + Ornithine  (cytosol)

5. Phosphoserine:homoserine phosphotransferase
   L-Homoserine + O-Phospho-L-serine => O-Phospho-L-homoserine + L-Serine  (cytosol)